One subsystem of KBase model GCF_000742835.1, a genome-scale metabolic model of Candidatus Odyssella acanthamoebae: 3 reactions and 1 gene.
The model file names no subsystems; reactions are grouped by the subsystem or pathway that their identifiers have in BiGG, VMH, KEGG or MetaCyc, so a group may be only a fragment of its pathway.

reaction | equation | compartment | EC | gene rule | PMID
(R)-3-Hydroxybutanoyl-CoA:NADP+ oxidoreductase | NADP + (R)-3-Hydroxybutanoyl-CoA <-> NADPH + H+ + Acetoacetyl-CoA | cytosol | 1.1.1.36 | ID47_RS08615 | -
glycolaldehyde:NAD+ oxidoreductase | H2O + NAD + Glycolaldehyde -> NADH + 2 H+ + Glycolate | cytosol | 1.2.1.21 | - | -
Glycolate:oxygen 2-oxidoreductase | O2 + Glycolate -> H2O2 + Glyoxalate | cytosol | 1.1.3.15 | - | -

Subsystem: Glyoxylate and dicarboxylate metabolism